A KEGG organism pathway
Organism: Brucella sp. 2002734562 (Prokaryotes > Bacteria > Alphaproteobacteria > Brucella)
Derived from the reference map by orthology, which does not show that the pathway is active here.

## Reactions
* L-Asparagine => L-Aspartate. L-Asparagine + H2O <=> L-Aspartate + Ammonia (R00485, EC 3.5.1.1). Catalysed by L-asparaginase: BFS01_09345, BFS01_09355.
* Glycine <=> L-Serine. 5,10-Methylenetetrahydrofolate + Glycine + H2O <=> Tetrahydrofolate + L-Serine (R00945, EC 2.1.2.1). Catalysed by glycine hydroxymethyltransferase: glyA (BFS01_03725).

This pathway is Cyanoamino acid metabolism - Brucella sp. 2002734562.
KEGG pathway bru00460
Class: Metabolism > Metabolism of other amino acids
